Organism: Volvox carteri f. nagariensis. Proteins placed by automatic annotation (unreviewed entries).

Member: deoxyhypusine monooxygenase (EC 1.14.99.29). Genes: doh1 (VOLCADRAFT_102662, D8THC0)
  [eIF5A protein]-deoxyhypusine + AH2 + O2 = [eIF5A protein]-hypusine + A + H2O [RHEA:14101]

Pathway: eIF5A hypusination (protein modification) in Volvox carteri f. nagariensis.
